Organism: Nicotiana tabacum
Source: PlantRegMap (part 2 of 2)

Genes with the motif in their promoter, continued:
LOC107797460, LOC107797471, LOC107797475, LOC107797564, LOC107797671, LOC107797679, LOC107797691, LOC107797742, LOC107797855, LOC107797926, LOC107797955, LOC107797961, LOC107797978, LOC107797985, LOC107798009, LOC107798025, LOC107798033, LOC107798056, LOC107798086, LOC107798109, LOC107798112, LOC107798167, LOC107798175, LOC107798277, LOC107798298,
LOC107798338, LOC107798341, LOC107798431, LOC107798484, LOC107798497, LOC107798539, LOC107798553, LOC107798581, LOC107798642, LOC107798665, LOC107798673, LOC107798677, LOC107798681, LOC107798684, LOC107798690, LOC107798706, LOC107798709, LOC107798719, LOC107798738, LOC107798746, LOC107798778, LOC107798829, LOC107798836, LOC107798874, LOC107798888,
LOC107798963, LOC107798976, LOC107798988, LOC107798995, LOC107799019, LOC107799047, LOC107799062, LOC107799093, LOC107799207, LOC107799208, LOC107799212, LOC107799287, LOC107799289, LOC107799328, LOC107799366, LOC107799399, LOC107799429, LOC107799508, LOC107799549, LOC107799564, LOC107799572, LOC107799599, LOC107799604, LOC107799608, LOC107799665,
LOC107799695, LOC107799713, LOC107799736, LOC107799755, LOC107799860, LOC107799900, LOC107799902, LOC107799906, LOC107799922, LOC107799943, LOC107799944, LOC107800025, LOC107800031, LOC107800040, LOC107800059, LOC107800078, LOC107800088, LOC107800103, LOC107800127, LOC107800128, LOC107800129, LOC107800196, LOC107800206, LOC107800253, LOC107800298,
LOC107800303, LOC107800308, LOC107800337, LOC107800501, LOC107800538, LOC107800580, LOC107800594, LOC107800620, LOC107800703, LOC107800704, LOC107800725, LOC107800909, LOC107800925, LOC107800996, LOC107801022, LOC107801056, LOC107801076, LOC107801113, LOC107801196, LOC107801240, LOC107801254, LOC107801346, LOC107801374, LOC107801378, LOC107801392,
LOC107801425, LOC107801463, LOC107801551, LOC107801552, LOC107801573, LOC107801625, LOC107801635, LOC107801682, LOC107801687, LOC107801695, LOC107801710, LOC107801716, LOC107801743, LOC107801758, LOC107801764, LOC107801765, LOC107801806, LOC107801813, LOC107801862, LOC107801867, LOC107801906, LOC107802001, LOC107802061, LOC107802076, LOC107802178,
LOC107802190, LOC107802230, LOC107802234, LOC107802268, LOC107802277, LOC107802364, LOC107802376, LOC107802451, LOC107802542, LOC107802580, LOC107802596, LOC107802617, LOC107802641, LOC107802670, LOC107802677, LOC107802690, LOC107802764, LOC107802805, LOC107802810, LOC107802840, LOC107802940, LOC107802960, LOC107803012, LOC107803026, LOC107803055,
LOC107803062, LOC107803078, LOC107803196, LOC107803199, LOC107803201, LOC107803209, LOC107803233, LOC107803255, LOC107803275, LOC107803276, LOC107803306, LOC107803310, LOC107803353, LOC107803395, LOC107803400, LOC107803427, LOC107803437, LOC107803483, LOC107803498, LOC107803510, LOC107803521, LOC107803530, LOC107803547, LOC107803573, LOC107803581,
LOC107803589, LOC107803591, LOC107803594, LOC107803632, LOC107803727, LOC107803785, LOC107803790, LOC107803800, LOC107803904, LOC107803932, LOC107803957, LOC107803962, LOC107803970, LOC107804058, LOC107804078, LOC107804189, LOC107804196, LOC107804197, LOC107804227, LOC107804240, LOC107804296, LOC107804306, LOC107804328, LOC107804335, LOC107804437,
LOC107804443, LOC107804459, LOC107804478, LOC107804504, LOC107804535, LOC107804547, LOC107804665, LOC107804694, LOC107804745, LOC107804780, LOC107804814, LOC107804818, LOC107804855, LOC107804901, LOC107804929, LOC107804977, LOC107805053, LOC107805061, LOC107805093, LOC107805178, LOC107805190, LOC107805284, LOC107805361, LOC107805397, LOC107805475,
LOC107805495, LOC107805552, LOC107805583, LOC107805678, LOC107805723, LOC107805725, LOC107805785, LOC107805925, LOC107805948, LOC107805949, LOC107805966, LOC107805981, LOC107806059, LOC107806068, LOC107806069, LOC107806114, LOC107806156, LOC107806195, LOC107806203, LOC107806209, LOC107806309, LOC107806350, LOC107806389, LOC107806427, LOC107806431,
LOC107806455, LOC107806498, LOC107806576, LOC107806623, LOC107806631, LOC107806656, LOC107806706, LOC107806708, LOC107806742, LOC107806758, LOC107806772, LOC107806775, LOC107806788, LOC107806797, LOC107806814, LOC107806833, LOC107806840, LOC107806842, LOC107806901, LOC107806934, LOC107806964, LOC107806980, LOC107807003, LOC107807032, LOC107807048,
LOC107807094, LOC107807097, LOC107807106, LOC107807171, LOC107807188, LOC107807194, LOC107807210, LOC107807260, LOC107807263, LOC107807292, LOC107807303, LOC107807364, LOC107807370, LOC107807394, LOC107807395, LOC107807398, LOC107807401, LOC107807402, LOC107807466, LOC107807476, LOC107807503, LOC107807510, LOC107807565, LOC107807590, LOC107807592,
LOC107807603, LOC107807618, LOC107807620, LOC107807649, LOC107807665, LOC107807671, LOC107807675, LOC107807676, LOC107807682, LOC107807685, LOC107807753, LOC107807754, LOC107807789, LOC107807814, LOC107807823, LOC107807833, LOC107807834, LOC107807835, LOC107807871, LOC107807885, LOC107807896, LOC107807916, LOC107807937, LOC107807970, LOC107807975,
LOC107807981, LOC107808045, LOC107808059, LOC107808067, LOC107808072, LOC107808105, LOC107808120, LOC107808126, LOC107808135, LOC107808192, LOC107808228, LOC107808235, LOC107808250, LOC107808289, LOC107808294, LOC107808300, LOC107808322, LOC107808328, LOC107808329, LOC107808392, LOC107808425, LOC107808454, LOC107808507, LOC107808528, LOC107808532,
LOC107808549, LOC107808560, LOC107808577, LOC107808578, LOC107808597, LOC107808618, LOC107808620, LOC107808649, LOC107808657, LOC107808709, LOC107808717, LOC107808757, LOC107808769, LOC107808792, LOC107808816, LOC107808884, LOC107808920, LOC107808938, LOC107808960, LOC107808967, LOC107808969, LOC107808977, LOC107808990, LOC107809001, LOC107809071,
LOC107809077, LOC107809089, LOC107809128, LOC107809151, LOC107809158, LOC107809170, LOC107809179, LOC107809186, LOC107809188, LOC107809201, LOC107809223, LOC107809287, LOC107809307, LOC107809335, LOC107809350, LOC107809361, LOC107809374, LOC107809379, LOC107809400, LOC107809423, LOC107809429, LOC107809522, LOC107809580, LOC107809598, LOC107809622,
LOC107809628, LOC107809688, LOC107809717, LOC107809738, LOC107809747, LOC107809791, LOC107809797, LOC107809803, LOC107809849, LOC107809867, LOC107809872, LOC107809953, LOC107809978, LOC107810082, LOC107810103, LOC107810150, LOC107810173, LOC107810179, LOC107810208, LOC107810246, LOC107810268, LOC107810271, LOC107810290, LOC107810318, LOC107810431,
LOC107810490, LOC107810500, LOC107810600, LOC107810628, LOC107810742, LOC107810746, LOC107810817, LOC107810833, LOC107810853, LOC107810856, LOC107810886, LOC107810921, LOC107810926, LOC107810976, LOC107810986, LOC107810993, LOC107811030, LOC107811089, LOC107811132, LOC107811178, LOC107811214, LOC107811235, LOC107811239, LOC107811265, LOC107811452,
LOC107811508, LOC107811528, LOC107811612, LOC107811639, LOC107811653, LOC107811656, LOC107811657, LOC107811690, LOC107811710, LOC107811731, LOC107811757, LOC107811778, LOC107811780, LOC107811820, LOC107811828, LOC107811873, LOC107811899, LOC107811917, LOC107811957, LOC107812006, LOC107812012, LOC107812017, LOC107812020, LOC107812027, LOC107812070,
LOC107812100, LOC107812180, LOC107812202, LOC107812211, LOC107812232, LOC107812268, LOC107812299, LOC107812300, LOC107812307, LOC107812320, LOC107812371, LOC107812375, LOC107812381, LOC107812386, LOC107812408, LOC107812466, LOC107812482, LOC107812498, LOC107812502, LOC107812518, LOC107812523, LOC107812545, LOC107812650, LOC107812694, LOC107812761,
LOC107812783, LOC107812790, LOC107812902, LOC107812913, LOC107812929, LOC107812933, LOC107812938, LOC107812964, LOC107812971, LOC107812973, LOC107812982, LOC107813000, LOC107813011, LOC107813042, LOC107813086, LOC107813149, LOC107813166, LOC107813195, LOC107813200, LOC107813205, LOC107813221, LOC107813235, LOC107813272, LOC107813292, LOC107813310,
LOC107813364, LOC107813378, LOC107813383, LOC107813400, LOC107813435, LOC107813532, LOC107813542, LOC107813577, LOC107813622, LOC107813633, LOC107813637, LOC107813646, LOC107813657, LOC107813663, LOC107813733, LOC107813763, LOC107813782, LOC107813808, LOC107813824, LOC107813854, LOC107813872, LOC107813876, LOC107813890, LOC107813914, LOC107813955,
LOC107813965, LOC107813997, LOC107814036, LOC107814102, LOC107814111, LOC107814181, LOC107814339, LOC107814340, LOC107814355, LOC107814360, LOC107814380, LOC107814392, LOC107814404, LOC107814466, LOC107814471, LOC107814552, LOC107814577, LOC107814612, LOC107814620, LOC107814656, LOC107814691, LOC107814772, LOC107814798, LOC107814799, LOC107814849,
LOC107814853, LOC107814932, LOC107814953, LOC107814960, LOC107815004, LOC107815013, LOC107815023, LOC107815035, LOC107815072, LOC107815097, LOC107815107, LOC107815113, LOC107815115, LOC107815130, LOC107815141, LOC107815156, LOC107815187, LOC107815205, LOC107815229, LOC107815234, LOC107815264, LOC107815350, LOC107815360, LOC107815420, LOC107815461,
LOC107815484, LOC107815522, LOC107815526, LOC107815546, LOC107815565, LOC107815568, LOC107815575, LOC107815580, LOC107815581, LOC107815588, LOC107815665, LOC107815676, LOC107815681, LOC107815750, LOC107815769, LOC107815850, LOC107815915, LOC107815959, LOC107815996, LOC107816058, LOC107816097, LOC107816105, LOC107816116, LOC107816139, LOC107816149,
LOC107816150, LOC107816174, LOC107816192, LOC107816218, LOC107816229, LOC107816283, LOC107816357, LOC107816367, LOC107816370, LOC107816417, LOC107816430, LOC107816432, LOC107816495, LOC107816583, LOC107816704, LOC107816705, LOC107816709, LOC107816711, LOC107816743, LOC107816746, LOC107816804, LOC107816834, LOC107816889, LOC107816893, LOC107816896,
LOC107816932, LOC107816973, LOC107816985, LOC107816988, LOC107816996, LOC107817010, LOC107817050, LOC107817184, LOC107817207, LOC107817236, LOC107817254, LOC107817326, LOC107817343, LOC107817369, LOC107817390, LOC107817429, LOC107817442, LOC107817476, LOC107817483, LOC107817497, LOC107817500, LOC107817506, LOC107817513, LOC107817558, LOC107817563,
LOC107817587, LOC107817609, LOC107817630, LOC107817666, LOC107817715, LOC107817776, LOC107817791, LOC107817794, LOC107817835, LOC107817852, LOC107817860, LOC107817879, LOC107817904, LOC107817911, LOC107817924, LOC107817929, LOC107817998, LOC107818011, LOC107818053, LOC107818067, LOC107818101, LOC107818126, LOC107818149, LOC107818196, LOC107818269,
LOC107818301, LOC107818437, LOC107818504, LOC107818592, LOC107818616, LOC107818641, LOC107818644, LOC107818658, LOC107818672, LOC107818673, LOC107818682, LOC107818696, LOC107818699, LOC107818711, LOC107818737, LOC107818776, LOC107818824, LOC107818849, LOC107818855, LOC107818909, LOC107818917, LOC107818921, LOC107818961, LOC107818986, LOC107818994,
LOC107819046, LOC107819079, LOC107819199, LOC107819204, LOC107819258, LOC107819260, LOC107819274, LOC107819300, LOC107819318, LOC107819461, LOC107819526, LOC107819529, LOC107819540, LOC107819553, LOC107819627, LOC107819668, LOC107819695, LOC107819735, LOC107819767, LOC107819833, LOC107819856, LOC107819866, LOC107819882, LOC107819885, LOC107819913,
LOC107819929, LOC107819939, LOC107819944, LOC107820005, LOC107820024, LOC107820038, LOC107820094, LOC107820133, LOC107820192, LOC107820231, LOC107820260, LOC107820280, LOC107820310, LOC107820343, LOC107820345, LOC107820357, LOC107820364, LOC107820368, LOC107820381, LOC107820394, LOC107820444, LOC107820478, LOC107820531, LOC107820547, LOC107820569,
LOC107820576, LOC107820589, LOC107820689, LOC107820717, LOC107820741, LOC107820763, LOC107820807, LOC107820816, LOC107820866, LOC107820903, LOC107820918, LOC107820963, LOC107820969, LOC107820980, LOC107821098, LOC107821118, LOC107821130, LOC107821131, LOC107821140, LOC107821173, LOC107821224, LOC107821235, LOC107821236, LOC107821246, LOC107821285,
LOC107821323, LOC107821422, LOC107821433, LOC107821436, LOC107821473, LOC107821474, LOC107821539, LOC107821591, LOC107821714, LOC107821720, LOC107821744, LOC107821752, LOC107821780, LOC107821838, LOC107821844, LOC107821898, LOC107821899, LOC107821906, LOC107821946, LOC107821960, LOC107821979, LOC107822011, LOC107822012, LOC107822014, LOC107822042,
LOC107822043, LOC107822104, LOC107822130, LOC107822189, LOC107822250, LOC107822291, LOC107822304, LOC107822336, LOC107822338, LOC107822384, LOC107822421, LOC107822466, LOC107822535, LOC107822583, LOC107822593, LOC107822607, LOC107822619, LOC107822749, LOC107822756, LOC107822770, LOC107822803, LOC107822814, LOC107822846, LOC107822880, LOC107822948,
LOC107822949, LOC107822961, LOC107822980, LOC107822995, LOC107823029, LOC107823051, LOC107823061, LOC107823075, LOC107823079, LOC107823089, LOC107823138, LOC107823171, LOC107823189, LOC107823211, LOC107823219, LOC107823244, LOC107823266, LOC107823267, LOC107823283, LOC107823321, LOC107823359, LOC107823363, LOC107823380, LOC107823398, LOC107823407,
LOC107823499, LOC107823601, LOC107823604, LOC107823616, LOC107823643, LOC107823647, LOC107823767, LOC107823794, LOC107823798, LOC107823826, LOC107823828, LOC107823840, LOC107823850, LOC107823870, LOC107823902, LOC107823913, LOC107823960, LOC107823988, LOC107824061, LOC107824064, LOC107824122, LOC107824134, LOC107824165, LOC107824197, LOC107824221,
LOC107824234, LOC107824244, LOC107824283, LOC107824323, LOC107824383, LOC107824451, LOC107824470, LOC107824514, LOC107824520, LOC107824589, LOC107824597, LOC107824607, LOC107824610, LOC107824648, LOC107824712, LOC107824720, LOC107824759, LOC107824785, LOC107824803, LOC107824820, LOC107824865, LOC107824872, LOC107824884, LOC107824899, LOC107824932,
LOC107825134, LOC107825260, LOC107825278, LOC107825280, LOC107825407, LOC107825419, LOC107825507, LOC107825508, LOC107825514, LOC107825539, LOC107825546, LOC107825554, LOC107825587, LOC107825615, LOC107825626, LOC107825632, LOC107825676, LOC107825703, LOC107825800, LOC107825881, LOC107825922, LOC107825923, LOC107825938, LOC107825961, LOC107825963,
LOC107826001, LOC107826010, LOC107826018, LOC107826042, LOC107826043, LOC107826064, LOC107826206, LOC107826208, LOC107826244, LOC107826257, LOC107826268, LOC107826295, LOC107826297, LOC107826302, LOC107826331, LOC107826392, LOC107826498, LOC107826508, LOC107826515, LOC107826568, LOC107826584, LOC107826618, LOC107826652, LOC107826732, LOC107826772,
LOC107826839, LOC107826861, LOC107826865, LOC107826889, LOC107826890, LOC107826957, LOC107826971, LOC107826999, LOC107827025, LOC107827065, LOC107827168, LOC107827256, LOC107827260, LOC107827268, LOC107827281, LOC107827310, LOC107827326, LOC107827462, LOC107827485, LOC107827516, LOC107827532, LOC107827539, LOC107827548, LOC107827566, LOC107827577,
LOC107827580, LOC107827629, LOC107827630, LOC107827693, LOC107827704, LOC107827771, LOC107827777, LOC107827923, LOC107827935, LOC107827975, LOC107828019, LOC107828043, LOC107828044, LOC107828069, LOC107828075, LOC107828170, LOC107828180, LOC107828189, LOC107828216, LOC107828228, LOC107828239, LOC107828343, LOC107828375, LOC107828377, LOC107828394,
LOC107828420, LOC107828462, LOC107828472, LOC107828611, LOC107828638, LOC107828664, LOC107828691, LOC107828694, LOC107828745, LOC107828781, LOC107828796, LOC107828804, LOC107828807, LOC107828844, LOC107828848, LOC107828851, LOC107828868, LOC107828873, LOC107828907, LOC107828928, LOC107828942, LOC107828976, LOC107829029, LOC107829120, LOC107829170,
LOC107829184, LOC107829315, LOC107829321, LOC107829345, LOC107829370, LOC107829402, LOC107829422, LOC107829428, LOC107829466, LOC107829474, LOC107829507, LOC107829553, LOC107829564, LOC107829567, LOC107829646, LOC107829710, LOC107829757, LOC107829770, LOC107829777, LOC107829835, LOC107829869, LOC107829877, LOC107829905, LOC107829954, LOC107829965,
LOC107829990, LOC107830031, LOC107830038, LOC107830041, LOC107830100, LOC107830104, LOC107830117, LOC107830137, LOC107830157, LOC107830253, LOC107830280, LOC107830302, LOC107830318, LOC107830334, LOC107830358, LOC107830427, LOC107830439, LOC107830454, LOC107830459, LOC107830527, LOC107830534, LOC107830585, LOC107830671, LOC107830799, LOC107830832,
LOC107830888, LOC107830902, LOC107830924, LOC107830926, LOC107830931, LOC107830936, LOC107830944, LOC107830988, LOC107831005, LOC107831038, LOC107831041, LOC107831075, LOC107831088, LOC107831128, LOC107831136, LOC107831143, LOC107831171, LOC107831187, LOC107831203, LOC107831209, LOC107831217, LOC107831252, LOC107831265, LOC107831297, LOC107831306,
LOC107831322, LOC107831400, LOC107831438, LOC107831441, LOC107831456, LOC107831484, LOC107831506, LOC107831519, LOC107831520, LOC107831540, LOC107831556, LOC107831579, LOC107831610, LOC107831612, LOC107831626, LOC107831642, LOC107831666, LOC107831676, LOC107831736, LOC107831752, LOC107831771, LOC107831834, LOC107831844, LOC107831851, LOC107831852,
LOC107831884, LOC107831895, LOC107831965, LOC107831990, LOC107832003, LOC107832022, LOC107832025, LOC107832030, LOC107832033, LOC107832036, LOC107832081, LOC107832085, LOC107832158, LOC107832262, LOC107832274, LOC107832278, LOC107832279, LOC107832303, LOC107832323, LOC107832352, LOC107832365, LOC107832393, LOC107832401, LOC107832402, LOC107832458,
LOC107832462, LOC107832561, LOC107832562, LOC107832584, LOC107832612, LOC107832639, LOC107832690, LOC107832734, LOC107832742, LOC107832783, LOC107832809, LOC107832842, orf125b, rpl16, rps14, rps4, TRNAA-UGC, TRNAC-GCA, TRNAD-GUC, TRNAE-CUC, TRNAE-UUC, TRNAF-GAA, TRNAG-CCC, TRNAH-GUG, TRNAI-AAU,
TRNAK-CUU, TRNAK-UUU, TRNAL-UAG, TRNAM-CAU, TRNAN-GUU, TRNAP-AGG, TRNAQ-CUG, TRNAQ-UUG, TRNAR-ACG, TRNAR-CCU, TRNAR-UCG, TRNAT-AGU, TRNAT-CGU, TRNAT-UGU, TRNAW-CCA, TRNAY-GUA

Regulon: LOC107796720 targets
